# Two-component system - Desulforamulus ruminis
KEGG pathway dru02020
Organism: Desulforamulus ruminis (Prokaryotes > Bacteria > Clostridia > Desulforamulus)
Derived from the reference map by orthology, which does not show that the pathway is active here.
Class: Environmental Information Processing > Signal transduction

## Interactions and regulation (reference wiring, genes placed by orthology)
  Orthophosphate is linked to Desru_3312 [phoR] (relation type not given).
  Desru_3312 [phoR] activates Desru_2009 [phoB1]/Desru_3313 [phoB1] by phosphorylation.
  Desru_2009 [phoB1]/Desru_3313 [phoB1] induces expression of Desru_0432 [ALP].
  Desru_0942 [cssS]/Desru_1507 [cssS] activates Desru_0943 [cssR] by phosphorylation.
  Desru_0943 [cssR] induces expression of Desru_3371 [degP]/Desru_3177 [degP].
  Acetoacetate is linked to Desru_2718 [atoS] (relation type not given).
  Desru_2718 [atoS] activates Desru_2717 [atoC] group (Desru_2717 [atoC], Desru_0813 [atoC], Desru_1853 [atoC], Desru_1520 [atoC]) by phosphorylation.
  The complex of Desru_1207 [cheA] + Desru_0072 [mcp] group (Desru_0072 [mcp], Desru_0790 [mcp], Desru_0821 [mcp], Desru_0945 [mcp], Desru_0414 [mcp], Desru_0572 [mcp], Desru_0382 [mcp], Desru_0869 [mcp], Desru_0872 [mcp], Desru_0887 [mcp], Desru_1180 [mcp], Desru_1824 [mcp], Desru_1591 [mcp], Desru_1593 [mcp], Desru_1673 [mcp], Desru_2117 [mcp], Desru_2133 [mcp], Desru_2901 [mcp], Desru_3058 [mcp], Desru_3434 [mcp], Desru_3472 [mcp]) + Desru_0071 [cheW] group (Desru_0071 [cheW], Desru_0820 [cheW], Desru_1630 [cheW], Desru_1206 [cheW]) activates Desru_1264 [cheY]/Desru_2730 [cheY], Desru_1208 [cheB] and Desru_1592 [cheV] by phosphorylation.
  Desru_1208 [cheB] inhibits Desru_0072 [mcp] group by demethylation.
  Desru_1262 [cheR] activates Desru_0072 [mcp] group by methylation.
  Desru_1429 [vanSB]/Desru_0028 [vanSC] activates Desru_0027 [vanRC] by phosphorylation.
  Desru_0027 [vanRC] induces expression of Desru_3295 [vanW].
  Desru_0480 [arlS] activates Desru_0481 [arlR] by phosphorylation.
  Desru_3638 [kinC]/Desru_3403 [kinC] activates Desru_1072 [spo0A]/Desru_3060 [spo0A] and Desru_0739 [spo0F]/Desru_3715 [spo0F] by phosphorylation.
  Desru_0483 [kinE]/Desru_0810 [kinE] activates Desru_0739 [spo0F]/Desru_3715 [spo0F] and Desru_1072 [spo0A]/Desru_3060 [spo0A] by phosphorylation.
  Desru_1209 [flgM] inhibits Desru_1258 [fliA].

## Genes
  Desru_3312: PAS sensor protein [K07636; EC 2.7.13.3]
  Desru_2009: response regulator receiver [K07658]
  Desru_3313: response regulator receiver [K07658]
  Desru_0432: Alkaline phosphatase [K01077; EC 3.1.3.1]
  Desru_1674: phosphate binding protein [K02040]
  Desru_0942: ATP-binding region ATPase domain protein [K07650; EC 2.7.13.3]
  Desru_1507: ATP-binding region ATPase domain protein [K07650; EC 2.7.13.3]
  Desru_0943: response regulator receiver [K07770]
  Desru_3371: HtrA2 peptidase [K04771; EC 3.4.21.107]
  Desru_3177: HtrA2 peptidase [K04771; EC 3.4.21.107]
  Desru_0809: flagellin domain protein [K02406]
  Desru_1214: flagellin domain protein [K02406]
  Desru_1258: RNA polymerase sigma factor, FliA/WhiG family [K02405]
  Desru_1204: MotA/TolQ/ExbB proton channel [K02556]
  Desru_1697: protein of unknown function DUF112 transmembrane [K07793]
  Desru_3831: protein of unknown function DUF112 transmembrane [K07793]
  Desru_1696: hypothetical protein [K07794]
  Desru_3833: hypothetical protein [K07794]
  Desru_3832: hypothetical protein [K07795]
  Desru_1698: hypothetical protein [K07795]
  Desru_0409: response regulator receiver [K07668]
  Desru_3176: response regulator receiver [K07669]
  Desru_0001: chromosomal replication initiator protein DnaA [K02313]
  Desru_1476: ATP-binding region ATPase domain protein [K14982; EC 2.7.13.3]
  Desru_2851: ATP-binding region ATPase domain protein [K14982; EC 2.7.13.3]
  Desru_1429: ATP-binding region ATPase domain protein [K18345; EC 2.7.13.3]
  Desru_0028: ATP-binding region ATPase domain protein [K18350; EC 2.7.13.3]
  Desru_0027: response regulator receiver [K18349]
  Desru_3295: VanW family protein [K18346]
  Desru_0480: ATP-binding region ATPase domain protein [K18940; EC 2.7.13.3]
  Desru_0481: response regulator receiver [K18941]
  Desru_3638: ATP-binding region ATPase domain protein [K07698; EC 2.7.13.3]
  Desru_3403: PAS sensor protein [K07698; EC 2.7.13.3]
  Desru_0483: PAS sensor protein [K13533; EC 2.7.13.3]
  Desru_0810: PAS sensor protein [K13533; EC 2.7.13.3]
  Desru_0739: response regulator receiver [K02490]
  Desru_3715: response regulator receiver [K02490]
  Desru_1072: Sporulation initiation factor Spo0A [K07699]
  Desru_3060: sporulation transcription factor Spo0A [K07699]
  Desru_0595: malic protein NAD-binding protein [K00027; EC 1.1.1.38]
  Desru_2869: Accessory gene regulator B [K07813]
  Desru_3222: Accessory gene regulator B [K07813]
  Desru_1227: carbon storage regulator [K03563]
  Desru_1672: Sensor DegS domain protein [K07777; EC 2.7.13.3]
  Desru_2020: PAS sensor protein [K07777; EC 2.7.13.3]
  Desru_3772: Flp pilus assembly protein CpaB [K02279]
  Desru_0662: type II secretion system protein E [K02283; EC 7.4.2.8]
  Desru_3770: type II secretion system protein E [K02283; EC 7.4.2.8]
  Desru_0663: Type II secretion system F domain protein [K12510]
  Desru_3769: Type II secretion system F domain protein [K12510]
  Desru_0664: Type II secretion system F domain protein [K12511]
  Desru_3768: Type II secretion system F domain protein [K12511]
  Desru_0784: nitrogen regulatory protein P-II [K04751]
  Desru_0786: nitrogen regulatory protein P-II [K04751]
  Desru_0825: glutamine synthetase, type I [K01915; EC 6.3.1.2]
  Desru_0826: glutamine synthetase, type I [K01915; EC 6.3.1.2]
  Desru_0446: glutamine synthetase catalytic region [K01915; EC 6.3.1.2]
  Desru_2718: PAS sensor protein [K07710; EC 2.7.13.3]
  Desru_2717: sigma-54 factor interaction domain-containing protein [K07714]
  Desru_0813: sigma-54 factor interaction domain-containing protein [K07714]
  Desru_1853: sigma-54 factor interaction domain-containing protein [K07714]
  Desru_1520: sigma-54 factor interaction domain-containing protein [K07714]
  Desru_0599: sodium:dicarboxylate symporter [K11103]
  Desru_3600: RNA polymerase sigma-54 factor, RpoN [K03092]
  Desru_2372: hydrogenase (NiFe) small subunit HydA [K06282; EC 1.12.99.6]
  Desru_2371: nickel-dependent hydrogenase large subunit [K06281; EC 1.12.99.6]
  Desru_2370: (Ni/Fe) hydrogenase, b-type cytochrome subunit [K03620]
  Desru_1262: Protein-glutamate O-methyltransferase [K00575; EC 2.1.1.80]
  Desru_0072: chemotaxis sensory transducer [K03406]
  Desru_0790: chemotaxis sensory transducer [K03406]
  Desru_0821: chemotaxis sensory transducer [K03406]
  Desru_0945: chemotaxis sensory transducer [K03406]
  Desru_0414: chemotaxis sensory transducer [K03406]
  Desru_0572: chemotaxis sensory transducer [K03406]
  Desru_0382: chemotaxis sensory transducer [K03406]
  Desru_0869: chemotaxis sensory transducer [K03406]
  Desru_0872: chemotaxis sensory transducer [K03406]
  Desru_0887: chemotaxis sensory transducer [K03406]
  Desru_1180: chemotaxis sensory transducer [K03406]
  Desru_1824: chemotaxis sensory transducer [K03406]
  Desru_1591: chemotaxis sensory transducer [K03406]
  Desru_1593: chemotaxis sensory transducer [K03406]
  Desru_1673: chemotaxis sensory transducer [K03406]
  Desru_2117: chemotaxis sensory transducer [K03406]
  Desru_2133: chemotaxis sensory transducer [K03406]
  Desru_2901: chemotaxis sensory transducer [K03406]
  Desru_3058: chemotaxis sensory transducer [K03406]
  Desru_3434: histidine kinase HAMP region domain protein [K03406]
  Desru_3472: chemotaxis sensory transducer [K03406]
  Desru_0071: CheW domain protein [K03408]
  Desru_0820: CheW domain protein [K03408]
  Desru_1630: CheW domain protein [K03408]
  Desru_1206: CheW domain protein [K03408]
  Desru_1207: CheW domain protein [K03407; EC 2.7.13.3]
  Desru_1264: response regulator receiver [K03413]
  Desru_2730: response regulator receiver [K03413]
  Desru_1208: CheB methylesterase [K03412; EC 3.1.1.61, 3.5.1.44]
  Desru_1592: CheW domain protein [K03415]
  Desru_1664: cyclic nucleotide-binding protein [K10914]
  Desru_3319: cyclic nucleotide-binding protein [K10914]
  Desru_1048: cyclic nucleotide-binding protein [K10914]
  Desru_0814: cyclic nucleotide-binding protein [K10914]
  Desru_2067: response regulator receiver [K07720]
  Desru_2444: cytochrome bd ubiquinol oxidase subunit I [K00425; EC 7.1.1.7]
  Desru_2443: cytochrome d ubiquinol oxidase, subunit II [K00426; EC 7.1.1.7]
  Desru_3697: UDP-N-acetylglucosamine 2-epimerase [K01791; EC 5.1.3.14]
  Desru_1209: Anti-sigma-28 factor FlgM family protein [K02398]
